A KEGG organism pathway
Organism: Candidatus Thiothrix anitrata (Prokaryotes > Bacteria > other Gammaproteobacteria > Thiothrix)
Projected from a reference pathway through KEGG orthologs, so not all of it need apply to this organism.

## Reactions
* 5-Oxopentanoate <=> Glutarate. 5-Oxopentanoate + NAD+ + H2O <=> Glutarate + NADH + H+ (R02401, EC 1.2.1.20). Catalysed by succinate-semialdehyde dehydrogenase / glutarate-semialdehyde dehydrogenase: J8380_09395.
* Crotonoyl-CoA => (S)-3-Hydroxybutanoyl-CoA. (S)-3-Hydroxybutanoyl-CoA <=> Crotonoyl-CoA + H2O (R03026, EC 4.2.1.17). Catalysed by 3-hydroxyacyl-CoA dehydrogenase / enoyl-CoA hydratase / 3-hydroxybutyryl-CoA epimerase: J8380_09675.
* (S)-3-Hydroxybutanoyl-CoA <=> Acetoacetyl-CoA. (S)-3-Hydroxybutanoyl-CoA + NAD+ <=> Acetoacetyl-CoA + NADH + H+ (R01975, EC 1.1.1.35). Catalysed by 3-hydroxyacyl-CoA dehydrogenase / enoyl-CoA hydratase / 3-hydroxybutyryl-CoA epimerase: J8380_09675.
* Acetoacetyl-CoA => Acetyl-CoA. 2 Acetyl-CoA <=> CoA + Acetoacetyl-CoA (R00238, EC 2.3.1.9). Catalysed by acetyl-CoA C-acetyltransferase: J8380_14320.
* [Dihydrolipoyllysine-residue succinyltransferase] S-glutaryldihydrolipoyllysine => Glutaryl-CoA. Glutaryl-CoA + Enzyme N6-(dihydrolipoyl)lysine <=> CoA + [Dihydrolipoyllysine-residue succinyltransferase] S-glutaryldihydrolipoyllysine (R02571, EC 2.3.1.61). Catalysed by 2-oxoglutarate dehydrogenase E2 component (dihydrolipoamide succinyltransferase): odhB (J8380_10145).
* Enzyme N6-(dihydrolipoyl)lysine => Enzyme N6-(lipoyl)lysine. Enzyme N6-(dihydrolipoyl)lysine + NAD+ <=> Enzyme N6-(lipoyl)lysine + NADH + H+ (R07618, EC 1.8.1.4). Catalysed by dihydrolipoyl dehydrogenase: lpdA (J8380_10150), lpdA (J8380_10925).

The pathway described above: Lysine degradation - Candidatus Thiothrix anitrata
KEGG pathway tani00310
Class: Metabolism > Amino acid metabolism
